Organism: Laodelphax striatellus. Proteins placed by automatic annotation (unreviewed entries).

Sub-pathway: acetoacetate and fumarate from L-phenylalanine
Step 1 of 6: phenylalanine 4-monooxygenase (EC 1.14.16.1). Genes: LSTR_LSTR011667 (A0A482WKN8)
  (6R)-L-erythro-5,6,7,8-tetrahydrobiopterin + L-phenylalanine + O2 = (4aS,6R)-4a-hydroxy-L-erythro-5,6,7,8-tetrahydrobiopterin + L-tyrosine [RHEA:20273]
Step 2 of 6: tyrosine transaminase (EC 2.6.1.5); aromatic-amino-acid transaminase (EC 2.6.1.57). Genes: LSTR_LSTR002765 (A0A482WMH5)
  L-tyrosine + 2-oxoglutarate = 3-(4-hydroxyphenyl)pyruvate + L-glutamate [RHEA:15093]
Step 4 of 6: homogentisate 1,2-dioxygenase (EC 1.13.11.5). Genes: LSTR_LSTR000025 (A0A482X7N2)
  homogentisate + O2 = 4-maleylacetoacetate + H(+) [RHEA:15449]
Step 5 of 6: maleylacetoacetate isomerase (EC 5.2.1.2); glutathione transferase (EC 2.5.1.18). Genes: H2DMH8, LSTR_LSTR002939 (A0A482XLN9)
  4-maleylacetoacetate = 4-fumarylacetoacetate [RHEA:14817]
  RX + glutathione = an S-substituted glutathione + a halide anion + H(+) [RHEA:16437]
Step 6 of 6: fumarylacetoacetase (EC 3.7.1.2). Genes: LSTR_LSTR007656 (A0A482WJE6)
  4-fumarylacetoacetate + H2O = acetoacetate + fumarate + H(+) [RHEA:10244]

Pathway: L-phenylalanine degradation (amino-acid degradation) in Laodelphax striatellus.
